Organism: Arabidopsis thaliana
Source: MapMan bin assignment (MapMan store resource 532)

Genes assigned to this bin (5):
ELF4-L1, ELF4-L4, ELF4-L2, ELF4-L3, ELF4

MapMan bin: Multi-process regulation > circadian clock system > evening element regulation > Evening Complex (EC) > component ELF4
Identifier: 27.1.6.3.3
Parent bin: Multi-process regulation > circadian clock system > evening element regulation > Evening Complex (EC)
